superpathway of fermentation (Chlamydomonas reinhardtii) in Ectocarpus fasciculatus
Subsystem of 16bestgem Ectocarpus fasciculatus MALE, a genome-scale metabolic model of Ectocarpus fasciculatus. It holds 3 reactions and 12 genes.

1. Ethanol:NAD+ oxidoreductase (ALCOHOL-DEHYDROG-RXN)
   ethanol + NAD+ ⇌ NADH + H+ + acetaldehyde  (cytosol)
   Genes: (E_fasciculatus_M_contig106_1087_1) or (E_fasciculatus_M_contig106_1086_1) or (E_fasciculatus_M_contig9_18537_1) or (E_fasciculatus_M_contig182_5525_1) or (E_fasciculatus_M_contig652_16094_1) or (E_fasciculatus_M_contig106_1087_1 and E_fasciculatus_M_contig106_1086_1)

2. (R)-Lactate:NAD+ oxidoreductase (DLACTDEHYDROGNAD-RXN)
   (R)-lactate + NAD+ ⇌ pyruvate + NADH + H+  (cytosol)
   Genes: (E_fasciculatus_M_contig402_12577_1) or (E_fasciculatus_M_contig190_5984_1) or (E_fasciculatus_M_contig1_249_1 and E_fasciculatus_M_contig87_18228_1) or (E_fasciculatus_M_contig57_14959_1)

3. Acetyl-CoA:orthophosphate acetyltransferase (PHOSACETYLTRANS-RXN)
   phosphate + acetyl-CoA ⇌ acetyl phosphate + CoA  (cytosol)
   Genes: (E_fasciculatus_M_contig150_4029_1) or (E_fasciculatus_M_contig127_2462_1)

Genes: E_fasciculatus_M_contig106_1087_1, E_fasciculatus_M_contig106_1086_1, E_fasciculatus_M_contig9_18537_1, E_fasciculatus_M_contig182_5525_1, E_fasciculatus_M_contig652_16094_1, E_fasciculatus_M_contig402_12577_1, E_fasciculatus_M_contig190_5984_1, E_fasciculatus_M_contig1_249_1, E_fasciculatus_M_contig87_18228_1, E_fasciculatus_M_contig57_14959_1, E_fasciculatus_M_contig150_4029_1, E_fasciculatus_M_contig127_2462_1